Organism: Aquilegia oxysepala
Source: MapMan bin assignment (PLAZA 5.0)

Regulation (14):
Aqoxy6G00606, Aqoxy4G00497, Aqoxy3G00821, Aqoxy2G00372, Aqoxy6G00605, Aqoxy3G03350, Aqoxy2G01663, Aqoxy5G00254, Aqoxy7G02488, Aqoxy6G02341, Aqoxy2G00373, Aqoxy3G00242, Aqoxy439s001, Aqoxy4G02124

Chelation-based strategy (17):
Aqoxy3G02591, Aqoxy1G00433, Aqoxy2G00872, Aqoxy2G00727, Aqoxy1G02322, Aqoxy3G04268, Aqoxy2G01220, Aqoxy1G01525, Aqoxy3G04270, Aqoxy1G01693, Aqoxy2G02765, Aqoxy5G04261, Aqoxy6G01385, Aqoxy4G02695, Aqoxy1G01691, Aqoxy3G01625, Aqoxy1G01523

Storage (7):
Aqoxy3G01958, Aqoxy3G04068, Aqoxy5G01146, Aqoxy5G03972, Aqoxy1G01309, Aqoxy7G01564, Aqoxy2G00800

Long-distance transport (5):
Aqoxy1G00308, Aqoxy1G00309, Aqoxy4G02184, Aqoxy4G02811, Aqoxy6G01941

MapMan bin: Nutrient uptake > metal homeostasis > iron
Identifier: 25.4.2
Parent bin: Nutrient uptake > metal homeostasis
Child terms with annotated genes: Nutrient uptake > metal homeostasis > iron > regulation (14); Nutrient uptake > metal homeostasis > iron > chelation-based strategy uptake (17); Nutrient uptake > metal homeostasis > iron > iron storage (7); Nutrient uptake > metal homeostasis > iron > long-distance iron transport (5)
